Organism: Chenopodium quinoa

Inferred computationally, by protein orthology, from the curated rice pathway; names of forms and residue numbers follow that pathway's proteins.

Steps in order:

(1) Cyanate lyase
Inputs: HCO3- + cyanate + H+
Outputs: CO2 + carbamate
Compartment: cytosol
Enzyme or catalyst: Homologues of Cyanate hydratase (LOC_Os10g33270), cyanate hydratase activity (EC 4.2.1.104)
Where:
  HCO3- = hydrogencarbonate
  Homologues of Cyanate hydratase (LOC_Os10g33270) = any of LOC110717411, LOC110689390
Followed by: step 2

(2) carbonic anhydrase
Inputs: CO2 + H2O
Outputs: HCO3-
Compartment: cytosol
Enzyme or catalyst: carbonate dehydratase, carbonate dehydratase activity (EC 4.2.1.1)
Where:
  carbonate dehydratase = any of LOC110729500, Homologues of bifunctional monodehydroascorbate reductase and carbonic anhydrasenectarin-3 precursor (LOC_OS08G32750), Homologues of carbonic anhydrase (LOC_OS01G45274), Homologues of carbonic anhydrase (LOC_OS09G28910)
  Homologues of bifunctional monodehydroascorbate reductase and carbonic anhydrasenectarin-3 precursor (LOC_OS08G32750) = any of LOC110682737, LOC110739586
  Homologues of carbonic anhydrase (LOC_OS01G45274) = any of LOC110708703, LOC110694162, LOC110725639
  Homologues of carbonic anhydrase (LOC_OS09G28910) = any of LOC110738050, LOC110740087

Genes (10): LOC110682737, LOC110689390, LOC110694162, LOC110708703, LOC110717411, LOC110725639, LOC110729500, LOC110738050, LOC110739586, LOC110740087

Pathway: Cyanate degradation
Plant Reactome R-CQI-1119586; GO: cyanate catabolic process (GO:0009440)

Part of: Inorganic nutrients metabolism